Organism: Beta vulgaris subsp. vulgaris
Source: MapMan bin assignment (MapMan store resource 534)

Genes assigned to this bin (2):
- bv5_123950_ikkp
- bv7_171410_fjmn

MapMan bin: Plant reproduction > gametogenesis > E3 ubiquitin protein ligase (RHF)
Identifier: 28.2.1
Parent bin: Plant reproduction > gametogenesis
